A KEGG organism pathway
Organism: Candidatus Viadribacter manganicus (Prokaryotes > Bacteria > Alphaproteobacteria > Viadribacter)
Projected from a reference pathway through KEGG orthologs, so not all of it need apply to this organism.

## Reaction sequence 1
(1) Pyruvate + Thiamin diphosphate => 2-(alpha-Hydroxyethyl)thiamine diphosphate. Pyruvate + Thiamin diphosphate <=> 2-(alpha-Hydroxyethyl)thiamine diphosphate + CO2 (R00014, EC 1.2.4.1). Catalysed by pyruvate dehydrogenase E1 component subunit alpha: ATE48_00575; pyruvate dehydrogenase E1 component subunit beta: ATE48_00565; pyruvate dehydrogenase E1 component: ATE48_12650.
(2) 2-(alpha-Hydroxyethyl)thiamine diphosphate + Enzyme N6-(lipoyl)lysine <=> [Dihydrolipoyllysine-residue acetyltransferase] S-acetyldihydrolipoyllysine + Thiamin diphosphate (R03270, EC 1.2.4.1). Catalysed by pyruvate dehydrogenase E1 component subunit alpha: ATE48_00575; pyruvate dehydrogenase E1 component subunit beta: ATE48_00565; pyruvate dehydrogenase E1 component: ATE48_12650.
(3) [Dihydrolipoyllysine-residue acetyltransferase] S-acetyldihydrolipoyllysine => Acetyl-CoA + Enzyme N6-(dihydrolipoyl)lysine. Acetyl-CoA + Enzyme N6-(dihydrolipoyl)lysine <=> CoA + [Dihydrolipoyllysine-residue acetyltransferase] S-acetyldihydrolipoyllysine (R02569, EC 2.3.1.12). Catalysed by pyruvate dehydrogenase E2 component (dihydrolipoyllysine-residue acetyltransferase): ATE48_00550.
  Alternative to steps 1-3: Pyruvate => Acetyl-CoA. Pyruvate + CoA + NAD+ <=> Acetyl-CoA + CO2 + NADH + H+ (R00209, EC 1.2.1.104). Catalysed by pyruvate dehydrogenase E1 component subunit alpha: ATE48_00575; pyruvate dehydrogenase E1 component subunit beta: ATE48_00565; pyruvate dehydrogenase E1 component: ATE48_12650; dihydrolipoyl dehydrogenase: ATE48_00520, ATE48_09935; pyruvate dehydrogenase E2 component (dihydrolipoyllysine-residue acetyltransferase): ATE48_00550.
(4) Enzyme N6-(dihydrolipoyl)lysine <=> Enzyme N6-(lipoyl)lysine. Enzyme N6-(dihydrolipoyl)lysine + NAD+ <=> Enzyme N6-(lipoyl)lysine + NADH + H+ (R07618, EC 1.8.1.4). Catalysed by dihydrolipoyl dehydrogenase: ATE48_00520, ATE48_09935.

## Reaction sequence 2
(1) Octanoyl-[acp] => [Lipoyl-carrier protein E2]-N6-octanoyl-L-lysine. Octanoyl-[acp] + Lipoyl-carrier protein E2 <=> [Lipoyl-carrier protein E2]-N6-octanoyl-L-lysine + Acyl-carrier protein (R12427, EC 2.3.1.181). Catalysed by lipoyl(octanoyl) transferase: ATE48_16760.
(2) [Lipoyl-carrier protein E2]-N6-octanoyl-L-lysine => Enzyme N6-(dihydrolipoyl)lysine. [Lipoyl-carrier protein E2]-N6-octanoyl-L-lysine + [Fe-S] cluster scaffold protein carrying a [4Fe-4S]2+ cluster + 2 S-Adenosyl-L-methionine + 2 Reduced [2Fe-2S] ferredoxin + 8 H+ <=> Enzyme N6-(dihydrolipoyl)lysine + [Fe-S] cluster scaffold protein + 2 Hydrogen sulfide + 4 Fe2+ + 2 L-Methionine + 2 5'-Deoxyadenosine + 2 Oxidized [2Fe-2S] ferredoxin (R12423, EC 2.8.1.8). Catalysed by lipoyl synthase: ATE48_00505.
(3) From the substrate of step 1: Octanoyl-[acp] => [Glycine cleavage system H]-N6-octanoyl-L-lysine. Octanoyl-[acp] + Glycine cleavage system H <=> [Glycine cleavage system H]-N6-octanoyl-L-lysine + Acyl-carrier protein (R12428, EC 2.3.1.181). Catalysed by lipoyl(octanoyl) transferase: ATE48_16760.
(4) [Glycine cleavage system H]-N6-octanoyl-L-lysine => Dihydrolipoylprotein. [Glycine cleavage system H]-N6-octanoyl-L-lysine + [Fe-S] cluster scaffold protein carrying a [4Fe-4S]2+ cluster + 2 S-Adenosyl-L-methionine + 2 Reduced [2Fe-2S] ferredoxin + 8 H+ <=> Dihydrolipoylprotein + [Fe-S] cluster scaffold protein + 2 Hydrogen sulfide + 4 Fe2+ + 2 L-Methionine + 2 5'-Deoxyadenosine + 2 Oxidized [2Fe-2S] ferredoxin (R12424, EC 2.8.1.8). Catalysed by lipoyl synthase: ATE48_00505.

## Reaction sequence 3
(1) Glycine + Lipoylprotein <=> [Protein]-S8-aminomethyldihydrolipoyllysine + CO2 (R03425, EC 1.4.4.2). Catalysed by glycine cleavage system P protein (glycine dehydrogenase) subunit 1: ATE48_16330; glycine cleavage system P protein (glycine dehydrogenase) subunit 2: ATE48_16335.
(2) [Protein]-S8-aminomethyldihydrolipoyllysine + Tetrahydrofolate <=> Dihydrolipoylprotein + 5,10-Methylenetetrahydrofolate + Ammonia (R04125, EC 2.1.2.10). Catalysed by glycine cleavage system T protein (aminomethyltransferase): ATE48_16320.
(3) Dihydrolipoylprotein <=> Lipoylprotein. Dihydrolipoylprotein + NAD+ <=> Lipoylprotein + NADH + H+ (R03815, EC 1.8.1.4). Catalysed by dihydrolipoyl dehydrogenase: ATE48_00520, ATE48_09935.
(4) From the substrate of step 2: Glycine + Tetrahydrofolate => Ammonia + 5,10-Methylenetetrahydrofolate. Glycine + Tetrahydrofolate + NAD+ <=> 5,10-Methylenetetrahydrofolate + Ammonia + CO2 + NADH + H+ (R01221, EC 1.4.1.27). Catalysed by glycine cleavage system P protein (glycine dehydrogenase) subunit 1: ATE48_16330; glycine cleavage system P protein (glycine dehydrogenase) subunit 2: ATE48_16335; dihydrolipoyl dehydrogenase: ATE48_00520, ATE48_09935; glycine cleavage system T protein (aminomethyltransferase): ATE48_16320; glycine cleavage system H protein: ATE48_16325.

## Further reactions
  Links Enzyme N6-(dihydrolipoyl)lysine + 2-Methylpropanoyl-CoA and [Dihydrolipoyllysine-residue (2-methylpropanoyl)transferase] S-(2-methylpropanoyl)dihydrolipoyllysine. 2-Methylpropanoyl-CoA + Enzyme N6-(dihydrolipoyl)lysine <=> CoA + [Dihydrolipoyllysine-residue (2-methylpropanoyl)transferase] S-(2-methylpropanoyl)dihydrolipoyllysine (R02662, EC 2.3.1.168). Catalysed by 2-oxoisovalerate dehydrogenase E2 component (dihydrolipoyl transacylase): ATE48_03930.
  Links Enzyme N6-(dihydrolipoyl)lysine + (S)-2-Methylbutanoyl-CoA and [Dihydrolipoyllysine-residue (2-methylpropanoyl)transferase] S-(2-methylbutanoyl)dihydrolipoyllysine. (S)-2-Methylbutanoyl-CoA + Enzyme N6-(dihydrolipoyl)lysine <=> CoA + [Dihydrolipoyllysine-residue (2-methylpropanoyl)transferase] S-(2-methylbutanoyl)dihydrolipoyllysine (R03174, EC 2.3.1.168). Catalysed by 2-oxoisovalerate dehydrogenase E2 component (dihydrolipoyl transacylase): ATE48_03930.
  Links Enzyme N6-(dihydrolipoyl)lysine + 3-Methylbutanoyl-CoA and [Dihydrolipoyllysine-residue (2-methylpropanoyl)transferase] S-(3-methylbutanoyl)dihydrolipoyllysine. 3-Methylbutanoyl-CoA + Enzyme N6-(dihydrolipoyl)lysine <=> CoA + [Dihydrolipoyllysine-residue (2-methylpropanoyl)transferase] S-(3-methylbutanoyl)dihydrolipoyllysine (R04097, EC 2.3.1.168). Catalysed by 2-oxoisovalerate dehydrogenase E2 component (dihydrolipoyl transacylase): ATE48_03930.
  2-Oxoglutarate + Thiamin diphosphate => 3-Carboxy-1-hydroxypropyl-ThPP. 2-Oxoglutarate + Thiamin diphosphate <=> 3-Carboxy-1-hydroxypropyl-ThPP + CO2 (R00621, EC 1.2.4.2). Catalysed by 2-oxoglutarate dehydrogenase E1 component: sucA (ATE48_09975).
  3-Carboxy-1-hydroxypropyl-ThPP + Enzyme N6-(lipoyl)lysine <=> [Dihydrolipoyllysine-residue succinyltransferase] S-succinyldihydrolipoyllysine + Thiamin diphosphate (R03316, EC 1.2.4.2). Catalysed by 2-oxoglutarate dehydrogenase E1 component: sucA.
  Links Thiamin diphosphate + 3-Methyl-2-oxobutanoic acid and 2-Methyl-1-hydroxypropyl-ThPP. 3-Methyl-2-oxobutanoic acid + Thiamin diphosphate <=> 2-Methyl-1-hydroxypropyl-ThPP + CO2 (R07599, EC 1.2.4.4). Catalysed by 2-oxoisovalerate dehydrogenase E1 component subunit alpha: ATE48_03940; 2-oxoisovalerate dehydrogenase E1 component subunit beta: ATE48_03935; 2-oxoisovalerate dehydrogenase E1 component: ATE48_06630.
  Links 2-Methyl-1-hydroxypropyl-ThPP + Enzyme N6-(lipoyl)lysine and Thiamin diphosphate + [Dihydrolipoyllysine-residue (2-methylpropanoyl)transferase] S-(2-methylpropanoyl)dihydrolipoyllysine. 2-Methyl-1-hydroxypropyl-ThPP + Enzyme N6-(lipoyl)lysine <=> [Dihydrolipoyllysine-residue (2-methylpropanoyl)transferase] S-(2-methylpropanoyl)dihydrolipoyllysine + Thiamin diphosphate (R07600, EC 1.2.4.4). Catalysed by 2-oxoisovalerate dehydrogenase E1 component subunit alpha: ATE48_03940; 2-oxoisovalerate dehydrogenase E1 component subunit beta: ATE48_03935; 2-oxoisovalerate dehydrogenase E1 component: ATE48_06630.
  Links Thiamin diphosphate + 4-Methyl-2-oxopentanoate and 3-Methyl-1-hydroxybutyl-ThPP. 4-Methyl-2-oxopentanoate + Thiamin diphosphate <=> 3-Methyl-1-hydroxybutyl-ThPP + CO2 (R07601, EC 1.2.4.4). Catalysed by 2-oxoisovalerate dehydrogenase E1 component subunit alpha: ATE48_03940; 2-oxoisovalerate dehydrogenase E1 component subunit beta: ATE48_03935; 2-oxoisovalerate dehydrogenase E1 component: ATE48_06630.
  Links 3-Methyl-1-hydroxybutyl-ThPP + Enzyme N6-(lipoyl)lysine and Thiamin diphosphate + [Dihydrolipoyllysine-residue (2-methylpropanoyl)transferase] S-(3-methylbutanoyl)dihydrolipoyllysine. 3-Methyl-1-hydroxybutyl-ThPP + Enzyme N6-(lipoyl)lysine <=> [Dihydrolipoyllysine-residue (2-methylpropanoyl)transferase] S-(3-methylbutanoyl)dihydrolipoyllysine + Thiamin diphosphate (R07602, EC 1.2.4.4). Catalysed by 2-oxoisovalerate dehydrogenase E1 component subunit alpha: ATE48_03940; 2-oxoisovalerate dehydrogenase E1 component subunit beta: ATE48_03935; 2-oxoisovalerate dehydrogenase E1 component: ATE48_06630.
  Links Thiamin diphosphate + (S)-3-Methyl-2-oxopentanoic acid and 2-Methyl-1-hydroxybutyl-ThPP. (S)-3-Methyl-2-oxopentanoic acid + Thiamin diphosphate <=> 2-Methyl-1-hydroxybutyl-ThPP + CO2 (R07603, EC 1.2.4.4). Catalysed by 2-oxoisovalerate dehydrogenase E1 component subunit alpha: ATE48_03940; 2-oxoisovalerate dehydrogenase E1 component subunit beta: ATE48_03935; 2-oxoisovalerate dehydrogenase E1 component: ATE48_06630.
  Links 2-Methyl-1-hydroxybutyl-ThPP + Enzyme N6-(lipoyl)lysine and Thiamin diphosphate + [Dihydrolipoyllysine-residue (2-methylpropanoyl)transferase] S-(2-methylbutanoyl)dihydrolipoyllysine. 2-Methyl-1-hydroxybutyl-ThPP + Enzyme N6-(lipoyl)lysine <=> [Dihydrolipoyllysine-residue (2-methylpropanoyl)transferase] S-(2-methylbutanoyl)dihydrolipoyllysine + Thiamin diphosphate (R07604, EC 1.2.4.4). Catalysed by 2-oxoisovalerate dehydrogenase E1 component subunit alpha: ATE48_03940; 2-oxoisovalerate dehydrogenase E1 component subunit beta: ATE48_03935; 2-oxoisovalerate dehydrogenase E1 component: ATE48_06630.
  [Dihydrolipoyllysine-residue succinyltransferase] S-glutaryldihydrolipoyllysine => Enzyme N6-(dihydrolipoyl)lysine + Glutaryl-CoA. Glutaryl-CoA + Enzyme N6-(dihydrolipoyl)lysine <=> CoA + [Dihydrolipoyllysine-residue succinyltransferase] S-glutaryldihydrolipoyllysine (R02571, EC 2.3.1.61). Catalysed by 2-oxoglutarate dehydrogenase E2 component (dihydrolipoamide succinyltransferase): ATE48_09965, ATE48_06635.
  [Dihydrolipoyllysine-residue succinyltransferase] S-succinyldihydrolipoyllysine => Succinyl-CoA + Enzyme N6-(dihydrolipoyl)lysine. Succinyl-CoA + Enzyme N6-(dihydrolipoyl)lysine <=> CoA + [Dihydrolipoyllysine-residue succinyltransferase] S-succinyldihydrolipoyllysine (R02570, EC 2.3.1.61). Catalysed by 2-oxoglutarate dehydrogenase E2 component (dihydrolipoamide succinyltransferase): ATE48_09965, ATE48_06635.

Name of this pathway: Lipoic acid metabolism - Candidatus Viadribacter manganicus
KEGG pathway cbot00785
Class: Metabolism > Metabolism of cofactors and vitamins

## Modules complete in this genome
  Glycine cleavage system (M00621)
  Pyruvate oxidation, pyruvate => acetyl-CoA (M00307)
  Lipoic acid biosynthesis, plants and bacteria, octanoyl-ACP => dihydrolipoyl-E2/H (M00881)
